Brassica napus (part 5 of 7)

GT32
  BRNAS0_A05P07460.1_BNARCCS0 [CAP9907016.1]
  BRNAS0_C09P70090.1_BNARCCS0 (fragment) [CAP9695657.1]
  BRNAS0_A05P36310.1_BNARCCS0 [CAP9909901.1]
  BRNAS0_C09P20290.1_BNARCCS0 (fragment) [CAP9663023.1]
  BRNAS0_C01P50540.1_BNARCCS0 [CAP9812268.1]
  BRNAS0_A01P41060.1_BNARCCS0 [CAP9899483.1]
  BRNAS0_C04P09270.1_BNARCCS0 [CAP9730196.1]
  BRNAS0_C05P57600.1_BNARCCS0 [CAP9790522.1]
  BRNAS0_C04P09280.1_BNARCCS0 [CAP9730200.1]
  BRNAS0_C01P53660.1_BNARCCS0 [CAP9813076.1]
  BRNAS0_A05P07470.1_BNARCCS0 [CAP9907017.1]
  BRNAS0_A09P14090.1_BNARCCS0 [CAP9831680.1]
  BRNAS0_A10P32090.1_BNARCCS0 (fragment) [CAP9919978.1]
  BRNAS0_C04P09040.1_BNARCCS0 (fragment) [CAP9730104.1]
  BRNAS0_A08P13300.1_BNARCCS0 [CAP9911364.1]
  BRNAS0_C03P79030.1_BNARCCS0 [CAP9646565.1]
GT33
  BRNAS0_A09P55030.1_BNARCCS0 [CAP9841623.1]
  BRNAS0_C08P50380.1_BNARCCS0 [CAP9826354.1]
  BRNAS0_A06P11900.1_BNARCCS0 [CAP9858642.1]
  BRNAS0_C05P14100.1_BNARCCS0 [CAP9778693.1]
GT34
  BRNAS0_A03P62710.1_BNARCCS0 [CAP9881149.1]
  BRNAS0_A07P27710.1_BNARCCS0 [CAP9904746.1]
  BRNAS0_A02P25300.1_BNARCCS0 (fragment) [CAP9888026.1]
  BRNAS0_C05P15980.1_BNARCCS0 [CAP9779250.1]
  BRNAS0_A03P29990.1_BNARCCS0 [CAP9872965.1]
  BRNAS0_A09P51630.1_BNARCCS0 [CAP9840875.1]
  BRNAS0_A10P27390.1_BNARCCS0 [CAP9919508.1]
  BRNAS0_C06P33100.1_BNARCCS0 [CAP9851263.1]
  BRNAS0_C04P27440.1_BNARCCS0 [CAP9737228.1]
  BRNAS0_C08P46390.1_BNARCCS0 [CAP9825556.1]
  BRNAS0_A07P38030.1_BNARCCS0 [CAP9905778.1]
  BRNAS0_C06P47780.1_BNARCCS0 (fragment) [CAP9854072.1]
  BRNAS0_A02P20160.1_BNARCCS0 (fragment) [CAP9886998.1]
  BRNAS0_A06P13860.1_BNARCCS0 [CAP9859068.1]
  BRNAS0_A04P00560.1_BNARCCS0 [CAP9913684.1]
  BRNAS0_C08P43760.1_BNARCCS0 (fragment) [CAP9825030.1]
  BRNAS0_C07P61920.1_BNARCCS0 [CAP9774282.1]
  BRNAS0_C02P31390.1_BNARCCS0 (fragment) [CAP9714158.1]
  BRNAS0_C09P01950.1_BNARCCS0 [CAP9652923.1]
  BRNAS0_A09P49220.1_BNARCCS0 [CAP9840393.1]
  BRNAS0_C03P36110.1_BNARCCS0 [CAP9625677.1]
  BRNAS0_C09P64560.1_BNARCCS0 [CAP9691869.1]
GT35
  BRNAS0_A06P19440.1_BNARCCS0 [CAP9860184.1]
  BRNAS0_C07P38180.1_BNARCCS0 [CAP9767886.1]
  BRNAS0_C02P54470.1_BNARCCS0 [CAP9722638.1]
  BRNAS0_A06P35800.1_BNARCCS0 [CAP9863741.1]
  BRNAS0_C03P68330.1_BNARCCS0 [CAP9641529.1]
  BRNAS0_A02P36950.1_BNARCCS0 [CAP9890167.1]
  BRNAS0_C06P41700.1_BNARCCS0 (fragment) [CAP9853239.1]
GT37
  BRNAS0_A08P30380.1_BNARCCS0 (fragment) [CAP9913072.1]
  BRNAS0_C08P23570.1_BNARCCS0 [CAP9821319.1]
  BRNAS0_A09P07860.1_BNARCCS0 [CAP9829813.1]
  BRNAS0_A08P30390.1_BNARCCS0 (fragment) [CAP9913073.1]
  BRNAS0_C08P23510.1_BNARCCS0 (fragment) [CAP9821307.1]
  BRNAS0_C07P34130.1_BNARCCS0 [CAP9766711.1]
  BRNAS0_A08P30370.1_BNARCCS0 (fragment) [CAP9913071.1]
  BRNAS0_C07P34120.1_BNARCCS0 [CAP9766708.1]
  BRNAS0_C05P11270.1_BNARCCS0 [CAP9777943.1]
  BRNAS0_A06P39080.1_BNARCCS0 [CAP9864397.1]
  BRNAS0_A09P56540.1_BNARCCS0 [CAP9842074.1]
  BRNAS0_A07P04920.1_BNARCCS0 [CAP9900762.1]
  BRNAS0_A07P27690.1_BNARCCS0 [CAP9904744.1]
  BRNAS0_A08P30350.1_BNARCCS0 [CAP9913069.1]
  BRNAS0_A08P30410.1_BNARCCS0 [CAP9913075.1]
  BRNAS0_A08P30400.1_BNARCCS0 (fragment) [CAP9913074.1]
  BRNAS0_C08P52120.1_BNARCCS0 [CAP9826619.1]
  BRNAS0_C08P52100.1_BNARCCS0 [CAP9826615.1]
  BRNAS0_C05P11260.1_BNARCCS0 [CAP9777940.1]
  BRNAS0_A08P30360.1_BNARCCS0 (fragment) [CAP9913070.1]
  BRNAS0_C08P52130.1_BNARCCS0 (fragment) [CAP9826621.1]
  BRNAS0_C05P11290.1_BNARCCS0 [CAP9777949.1]
  BRNAS0_A06P09350.1_BNARCCS0 [CAP9857903.1]
  BRNAS0_C05P11280.1_BNARCCS0 [CAP9777946.1]
  BRNAS0_A06P09360.1_BNARCCS0 (fragment) [CAP9857905.1]
  BRNAS0_C08P23530.1_BNARCCS0 [CAP9821311.1]
  BRNAS0_A09P56530.1_BNARCCS0 [CAP9842071.1]
  BRNAS0_A09P56550.1_BNARCCS0 [CAP9842077.1]
  BRNAS0_C09P12410.1_BNARCCS0 [CAP9658043.1]
  BRNAS0_C08P52090.1_BNARCCS0 [CAP9826613.1]
  BRNAS0_A09P20880.1_BNARCCS0 (fragment) [CAP9833611.1]
  BRNAS0_A06P09300.1_BNARCCS0 [CAP9857893.1]
  BRNAS0_A06P09330.1_BNARCCS0 (fragment) [CAP9857899.1]
  BRNAS0_A06P09320.1_BNARCCS0 [CAP9857897.1]
  BRNAS0_C09P29930.1_BNARCCS0 (fragment) [CAP9669356.1]
  BRNAS0_A06P09310.1_BNARCCS0 [CAP9857895.1]
  BRNAS0_A06P39090.1_BNARCCS0 [CAP9864399.1]
  BRNAS0_C07P08230.1_BNARCCS0 [CAP9758312.1]
  BRNAS0_C06P33070.1_BNARCCS0 [CAP9851253.1]
  BRNAS0_A09P56560.1_BNARCCS0 [CAP9842080.1]
GT37+GT37
  BRNAS0_C08P23500.1_BNARCCS0 [CAP9821305.1]
GT41
  BRNAS0_A05P34580.1_BNARCCS0 [CAP9909728.1]
  BRNAS0_C03P42770.1_BNARCCS0 [CAP9629364.1]
  BRNAS0_A03P35810.1_BNARCCS0 [CAP9874386.1]
  BRNAS0_A01P41840.1_BNARCCS0 [CAP9899639.1]
  BRNAS0_C01P56280.1_BNARCCS0 [CAP9813860.1]
  BRNAS0_C05P55190.1_BNARCCS0 [CAP9790036.1]
GT43
  BRNAS0_C03P71300.1_BNARCCS0 [CAP9643003.1]
  BRNAS0_A09P33600.1_BNARCCS0 (fragment) [CAP9837374.1]
  BRNAS0_C08P39060.1_BNARCCS0 (fragment) [CAP9824090.1]
  BRNAS0_A07P15450.1_BNARCCS0 [CAP9902750.1]
  BRNAS0_A07P11260.1_BNARCCS0 [CAP9901987.1]
  BRNAS0_C07P17980.1_BNARCCS0 [CAP9761902.1]
  BRNAS0_C07P24970.1_BNARCCS0 (fragment) [CAP9763935.1]
  BRNAS0_C03P76160.1_BNARCCS0 [CAP9645221.1]
  BRNAS0_A01P01650.1_BNARCCS0 [CAP9891970.1]
  BRNAS0_C01P01780.1_BNARCCS0 [CAP9793357.1]
  BRNAS0_C07P24990.1_BNARCCS0 [CAP9763941.1]
  BRNAS0_C07P51700.1_BNARCCS0 (fragment) [CAP9771553.1]
  BRNAS0_C03P87060.1_BNARCCS0 (fragment) [CAP9650311.1]
  BRNAS0_A08P24670.1_BNARCCS0 [CAP9912501.1]
  BRNAS0_C04P10660.1_BNARCCS0 (fragment) [CAP9730700.1]
  BRNAS0_C05P25270.1_BNARCCS0 (fragment) [CAP9781960.1]
  BRNAS0_C05P43210.1_BNARCCS0 (fragment) [CAP9786859.1]
  BRNAS0_C01P52530.1_BNARCCS0 (fragment) [CAP9812784.1]
GT47
  BRNAS0_A07P00410.1_BNARCCS0 [CAP9899956.1]
  BRNAS0_A01P00980.1_BNARCCS0 [CAP9891836.1]
  BRNAS0_A10P30840.1_BNARCCS0 [CAP9919853.1]
  BRNAS0_A04P19900.1_BNARCCS0 [CAP9915618.1]
  BRNAS0_A09P12670.1_BNARCCS0 (fragment) [CAP9831254.1]
  BRNAS0_A02P15290.1_BNARCCS0 (fragment) [CAP9886024.1]
  BRNAS0_A03P09570.1_BNARCCS0 [CAP9868022.1]
  BRNAS0_C04P16060.1_BNARCCS0 [CAP9732849.1]
  BRNAS0_C06P41490.1_BNARCCS0 [CAP9853218.1]
  BRNAS0_A06P16510.1_BNARCCS0 [CAP9859598.1]
  BRNAS0_C07P48060.1_BNARCCS0 (fragment) [CAP9770640.1]
  BRNAS0_C06P11880.1_BNARCCS0 [CAP9846538.1]
  BRNAS0_C03P19490.1_BNARCCS0 [CAP9616007.1]
  BRNAS0_C01P54240.1_BNARCCS0 [CAP9813249.1]
  BRNAS0_C09P68640.1_BNARCCS0 [CAP9694684.1]
  BRNAS0_C04P57680.1_BNARCCS0 (fragment) [CAP9749420.1]
  BRNAS0_C04P26400.1_BNARCCS0 (fragment) [CAP9736817.1]
  BRNAS0_A07P18010.1_BNARCCS0 [CAP9903262.1]
  BRNAS0_A08P24790.1_BNARCCS0 [CAP9912513.1]
  BRNAS0_A05P12630.1_BNARCCS0 [CAP9907533.1]
  BRNAS0_C06P38220.1_BNARCCS0 [CAP9852759.1]
  BRNAS0_C08P27610.1_BNARCCS0 [CAP9822127.1]
  BRNAS0_C01P01040.1_BNARCCS0 [CAP9793061.1]
  BRNAS0_C02P06850.1_BNARCCS0 [CAP9700171.1]
  BRNAS0_A04P22850.1_BNARCCS0 [CAP9915913.1]
  BRNAS0_C09P61310.1_BNARCCS0 [CAP9689701.1]
  BRNAS0_C04P53400.1_BNARCCS0 [CAP9747328.1]
  BRNAS0_A08P11400.1_BNARCCS0 (fragment) [CAP9911174.1]
  BRNAS0_C04P40300.1_BNARCCS0 [CAP9741107.1]
  BRNAS0_C09P14880.1_BNARCCS0 [CAP9659488.1]
  BRNAS0_A09P03220.1_BNARCCS0 [CAP9828864.1]
  BRNAS0_C03P66940.1_BNARCCS0 [CAP9640842.1]
  BRNAS0_A09P45450.1_BNARCCS0 [CAP9839799.1]
  BRNAS0_A10P19020.1_BNARCCS0 [CAP9918671.1]
  BRNAS0_A10P21310.1_BNARCCS0 [CAP9918900.1]
  BRNAS0_C07P18040.1_BNARCCS0 [CAP9761920.1]
  BRNAS0_C09P61890.1_BNARCCS0 [CAP9690116.1]
  BRNAS0_A10P18610.1_BNARCCS0 [CAP9918630.1]
  BRNAS0_C02P03620.1_BNARCCS0 [CAP9698343.1]
  BRNAS0_C03P01580.1_BNARCCS0 [CAP9604441.1]
  BRNAS0_C05P19070.1_BNARCCS0 [CAP9780128.1]
  BRNAS0_A04P09660.1_BNARCCS0 [CAP9914594.1]
  BRNAS0_C03P11870.1_BNARCCS0 [CAP9611183.1]
  BRNAS0_C03P19760.1_BNARCCS0 [CAP9616164.1]
  BRNAS0_A02P00830.1_BNARCCS0 [CAP9882026.1]
  BRNAS0_A08P27250.1_BNARCCS0 [CAP9912759.1]
  BRNAS0_C08P39700.1_BNARCCS0 [CAP9824218.1]
  BRNAS0_A02P03800.1_BNARCCS0 [CAP9882819.1]
  BRNAS0_A07P27530.1_BNARCCS0 [CAP9904728.1]
  BRNAS0_C09P52920.1_BNARCCS0 [CAP9684079.1]
  BRNAS0_A08P07540.1_BNARCCS0 [CAP9910788.1]
  BRNAS0_A09P52300.1_BNARCCS0 [CAP9841009.1]
  BRNAS0_A07P30770.1_BNARCCS0 [CAP9905052.1]
  BRNAS0_C01P16160.1_BNARCCS0 [CAP9798915.1]
  BRNAS0_A06P32180.1_BNARCCS0 [CAP9863113.1]
  BRNAS0_C04P58410.1_BNARCCS0 [CAP9749789.1]
  BRNAS0_C03P21250.1_BNARCCS0 [CAP9617024.1]
  BRNAS0_A06P25040.1_BNARCCS0 [CAP9861622.1]
  BRNAS0_C08P09760.1_BNARCCS0 [CAP9817748.1]
  BRNAS0_A09P10080.1_BNARCCS0 [CAP9830478.1]
  BRNAS0_C08P11720.1_BNARCCS0 [CAP9818256.1]
  BRNAS0_C04P16600.1_BNARCCS0 [CAP9733045.1]
  BRNAS0_A03P17580.1_BNARCCS0 [CAP9870199.1]
  BRNAS0_A10P25090.1_BNARCCS0 [CAP9919278.1]
  BRNAS0_A04P20510.1_BNARCCS0 [CAP9915679.1]
  BRNAS0_C04P13110.1_BNARCCS0 [CAP9731674.1]
  BRNAS0_A07P17290.1_BNARCCS0 [CAP9903118.1]
  BRNAS0_C09P51130.1_BNARCCS0 [CAP9682836.1]
  BRNAS0_A07P33170.1_BNARCCS0 [CAP9905292.1]
  BRNAS0_A05P09830.1_BNARCCS0 [CAP9907253.1]
  BRNAS0_A09P27750.1_BNARCCS0 [CAP9835672.1]
  BRNAS0_C06P20030.1_BNARCCS0 [CAP9848001.1]
  BRNAS0_C03P75490.1_BNARCCS0 [CAP9644897.1]
  BRNAS0_A04P10400.1_BNARCCS0 (fragment) [CAP9914668.1]
  BRNAS0_C03P71000.1_BNARCCS0 [CAP9642859.1]
  BRNAS0_C02P23120.1_BNARCCS0 (fragment) [CAP9709532.1]
  BRNAS0_A03P17270.1_BNARCCS0 [CAP9870168.1]
  BRNAS0_C06P37960.1_BNARCCS0 (fragment) [CAP9852681.1]
  BRNAS0_A06P20430.1_BNARCCS0 [CAP9860382.1]
  BRNAS0_C04P21710.1_BNARCCS0 [CAP9734972.1]
  BRNAS0_C09P56710.1_BNARCCS0 (fragment) [CAP9686634.1]
  BRNAS0_C03P82810.1_BNARCCS0 [CAP9648261.1]
  BRNAS0_A04P23460.1_BNARCCS0 [CAP9915974.1]
  BRNAS0_C01P24420.1_BNARCCS0 [CAP9802134.1]
  BRNAS0_A01P12970.1_BNARCCS0 [CAP9894104.1]
  BRNAS0_A08P09020.1_BNARCCS0 [CAP9910936.1]
  BRNAS0_C07P05550.1_BNARCCS0 (fragment) [CAP9757360.1]
  BRNAS0_C06P32870.1_BNARCCS0 [CAP9851193.1]
  BRNAS0_A07P11300.1_BNARCCS0 [CAP9901991.1]
  BRNAS0_A05P11930.1_BNARCCS0 [CAP9907463.1]
  BRNAS0_A06P32540.1_BNARCCS0 [CAP9863149.1]
  BRNAS0_A07P19240.1_BNARCCS0 [CAP9903508.1]
  BRNAS0_C03P08760.1_BNARCCS0 [CAP9609107.1]
  BRNAS0_C08P11570.1_BNARCCS0 [CAP9818226.1]
  BRNAS0_A03P07780.1_BNARCCS0 [CAP9867484.1]
  BRNAS0_C07P00650.1_BNARCCS0 [CAP9755490.1]
  BRNAS0_C04P54330.1_BNARCCS0 (fragment) [CAP9747765.1]
  BRNAS0_C07P42020.1_BNARCCS0 [CAP9768962.1]
  BRNAS0_C04P26380.1_BNARCCS0 (fragment) [CAP9736809.1]
  BRNAS0_A01P19690.1_BNARCCS0 [CAP9895448.1]
  BRNAS0_A10P25460.1_BNARCCS0 [CAP9919315.1]
  BRNAS0_A10P17130.1_BNARCCS0 [CAP9918482.1]
  BRNAS0_C03P62520.1_BNARCCS0 [CAP9638688.1]
  BRNAS0_A03P18760.1_BNARCCS0 [CAP9870377.1]
  BRNAS0_A08P21690.1_BNARCCS0 [CAP9912203.1]
  BRNAS0_C09P06470.1_BNARCCS0 [CAP9655038.1]
  BRNAS0_A03P10530.1_BNARCCS0 [CAP9868310.1]
  BRNAS0_C01P56750.1_BNARCCS0 (fragment) [CAP9814001.1]
  BRNAS0_A03P01330.1_BNARCCS0 [CAP9865916.1]
  BRNAS0_A08P16510.1_BNARCCS0 [CAP9911685.1]
  BRNAS0_C04P20440.1_BNARCCS0 [CAP9734461.1]
  BRNAS0_C08P47300.1_BNARCCS0 [CAP9825738.1]
  BRNAS0_A06P24510.1_BNARCCS0 [CAP9861463.1]
  BRNAS0_C07P42400.1_BNARCCS0 [CAP9769064.1]
  BRNAS0_C02P45220.1_BNARCCS0 (fragment) [CAP9719301.1]
  BRNAS0_C06P28870.1_BNARCCS0 (fragment) [CAP9849990.1]
  BRNAS0_C09P53460.1_BNARCCS0 [CAP9684453.1]
  BRNAS0_C05P62150.1_BNARCCS0 [CAP9791821.1]
GT48
  BRNAS0_C07P08880.1_BNARCCS0 (fragment) [CAP9758547.1]
  BRNAS0_C04P18470.1_BNARCCS0 (fragment) [CAP9733733.1]
  BRNAS0_A10P04710.1_BNARCCS0 [CAP9917240.1]
  BRNAS0_C03P40680.1_BNARCCS0 (fragment) [CAP9628335.1]
  BRNAS0_C08P56830.1_BNARCCS0 [CAP9827357.1]
  BRNAS0_A09P07590.1_BNARCCS0 [CAP9829738.1]
  BRNAS0_A05P31680.1_BNARCCS0 [CAP9909438.1]
  BRNAS0_C04P18460.1_BNARCCS0 (fragment) [CAP9733730.1]
  BRNAS0_C09P02870.1_BNARCCS0 [CAP9653343.1]
  BRNAS0_C05P03790.1_BNARCCS0 [CAP9776105.1]
  BRNAS0_A09P41030.1_BNARCCS0 (fragment) [CAP9838915.1]
  BRNAS0_C04P16760.1_BNARCCS0 (fragment) [CAP9733094.1]
  BRNAS0_C09P60350.1_BNARCCS0 [CAP9689025.1]
  BRNAS0_A05P12700.1_BNARCCS0 (fragment) [CAP9907540.1]
  BRNAS0_C08P39820.1_BNARCCS0 (fragment) [CAP9824242.1]
  BRNAS0_A03P33960.1_BNARCCS0 [CAP9874016.1]
  BRNAS0_C01P54500.1_BNARCCS0 [CAP9813328.1]
  BRNAS0_C03P40660.1_BNARCCS0 (fragment) [CAP9628323.1]
  BRNAS0_C04P16650.1_BNARCCS0 [CAP9733060.1]
  BRNAS0_A09P22190.1_BNARCCS0 (fragment) [CAP9834003.1]
  BRNAS0_A10P24210.1_BNARCCS0 [CAP9919190.1]
  BRNAS0_C06P25730.1_BNARCCS0 (fragment) [CAP9849141.1]
  BRNAS0_C04P18450.1_BNARCCS0 (fragment) [CAP9733727.1]
  BRNAS0_A07P22820.1_BNARCCS0 (fragment) [CAP9904163.1]
  BRNAS0_C09P12060.1_BNARCCS0 [CAP9657827.1]
  BRNAS0_C04P11250.1_BNARCCS0 (fragment) [CAP9730930.1]
  BRNAS0_C05P58950.1_BNARCCS0 [CAP9790897.1]
  BRNAS0_A05P37540.1_BNARCCS0 [CAP9910024.1]
  BRNAS0_C05P51740.1_BNARCCS0 (fragment) [CAP9789301.1]
  BRNAS0_C05P04630.1_BNARCCS0 [CAP9776312.1]
  BRNAS0_A05P12660.1_BNARCCS0 [CAP9907536.1]
  BRNAS0_C03P40710.1_BNARCCS0 (fragment) [CAP9628353.1]
  BRNAS0_A07P21070.1_BNARCCS0 (fragment) [CAP9903874.1]
  BRNAS0_A02P01600.1_BNARCCS0 [CAP9882190.1]
  BRNAS0_A05P08470.1_BNARCCS0 [CAP9907117.1]
  BRNAS0_A09P60620.1_BNARCCS0 (fragment) [CAP9843299.1]
  BRNAS0_C03P65700.1_BNARCCS0 (fragment) [CAP9640224.1]
  BRNAS0_C09P31480.1_BNARCCS0 (fragment) [CAP9670404.1]
  BRNAS0_C02P04470.1_BNARCCS0 [CAP9698844.1]
  BRNAS0_A10P04000.1_BNARCCS0 [CAP9917169.1]
GT50
  BRNAS0_C08P49050.1_BNARCCS0 [CAP9826088.1]
  BRNAS0_C02P10650.1_BNARCCS0 [CAP9702395.1]
  BRNAS0_A02P06620.1_BNARCCS0 [CAP9883665.1]
GT57
  BRNAS0_A04P10630.1_BNARCCS0 [CAP9914691.1]
  BRNAS0_A05P04490.1_BNARCCS0 [CAP9906719.1]
  BRNAS0_C04P41510.1_BNARCCS0 [CAP9741553.1]
  BRNAS0_C04P05490.1_BNARCCS0 [CAP9728687.1]
GT58
  BRNAS0_C03P29340.1_BNARCCS0 (fragment) [CAP9621695.1]
  BRNAS0_A05P00230.1_BNARCCS0 [CAP9906293.1]
GT58+GH1
  BRNAS0_A03P25270.1_BNARCCS0 (fragment) [CAP9871679.1]
GT59
  BRNAS0_C09P69680.1_BNARCCS0 [CAP9695408.1]
  BRNAS0_C03P88270.1_BNARCCS0 (fragment) [CAP9650890.1]
  BRNAS0_A06P33700.1_BNARCCS0 (fragment) [CAP9863321.1]
  BRNAS0_A03P00670.1_BNARCCS0 [CAP9865784.1]
GT61
  BRNAS0_A06P38980.1_BNARCCS0 [CAP9864377.1]
  BRNAS0_C02P37160.1_BNARCCS0 (fragment) [CAP9716816.1]
  BRNAS0_A04P06780.1_BNARCCS0 (fragment) [CAP9914306.1]
  BRNAS0_A01P29250.1_BNARCCS0 (fragment) [CAP9897275.1]
  BRNAS0_C09P43630.1_BNARCCS0 (fragment) [CAP9678538.1]
  BRNAS0_C04P02710.1_BNARCCS0 [CAP9727675.1]
  BRNAS0_A05P02270.1_BNARCCS0 [CAP9906497.1]
  BRNAS0_A01P35090.1_BNARCCS0 (fragment) [CAP9898368.1]
  BRNAS0_A09P45230.1_BNARCCS0 [CAP9839755.1]
  BRNAS0_C08P39430.1_BNARCCS0 [CAP9824164.1]
  BRNAS0_C09P30000.1_BNARCCS0 [CAP9669407.1]
  BRNAS0_C05P47160.1_BNARCCS0 [CAP9788035.1]
  BRNAS0_A03P13470.1_BNARCCS0 [CAP9869195.1]
  BRNAS0_C05P56540.1_BNARCCS0 [CAP9790218.1]
  BRNAS0_A09P21000.1_BNARCCS0 [CAP9833647.1]
  BRNAS0_A08P10550.1_BNARCCS0 (fragment) [CAP9911089.1]
  BRNAS0_C09P43640.1_BNARCCS0 (fragment) [CAP9678544.1]
  BRNAS0_A07P16320.1_BNARCCS0 (fragment) [CAP9902924.1]
  BRNAS0_A10P12020.1_BNARCCS0 (fragment) [CAP9917971.1]
  BRNAS0_C03P15230.1_BNARCCS0 [CAP9613483.1]
  BRNAS0_A05P28280.1_BNARCCS0 [CAP9909098.1]
  BRNAS0_A05P35590.1_BNARCCS0 [CAP9909829.1]
  BRNAS0_A03P58730.1_BNARCCS0 (fragment) [CAP9880055.1]
  BRNAS0_C07P34260.1_BNARCCS0 [CAP9766750.1]
  BRNAS0_C05P47190.1_BNARCCS0 [CAP9788041.1]
  BRNAS0_C04P02720.1_BNARCCS0 (fragment) [CAP9727679.1]
  BRNAS0_A05P28290.1_BNARCCS0 [CAP9909099.1]
GT64
  BRNAS0_C08P37830.1_BNARCCS0 [CAP9823844.1]
  BRNAS0_A10P30170.1_BNARCCS0 [CAP9919786.1]
  BRNAS0_C09P67900.1_BNARCCS0 [CAP9694165.1]
  BRNAS0_A09P43750.1_BNARCCS0 [CAP9839459.1]
  BRNAS0_C02P36880.1_BNARCCS0 [CAP9716704.1]
  BRNAS0_A02P24240.1_BNARCCS0 [CAP9887814.1]
GT66
  BRNAS0_A03P09200.1_BNARCCS0 [CAP9867910.1]
  BRNAS0_A02P05330.1_BNARCCS0 (fragment) [CAP9883278.1]
  BRNAS0_A10P19000.1_BNARCCS0 [CAP9918669.1]
  BRNAS0_C01P17540.1_BNARCCS0 (fragment) [CAP9799452.1]
  BRNAS0_C05P37050.1_BNARCCS0 (fragment) [CAP9785192.1]
  BRNAS0_C09P53440.1_BNARCCS0 [CAP9684439.1]
  BRNAS0_A09P48510.1_BNARCCS0 (fragment) [CAP9840251.1]
  BRNAS0_C05P37060.1_BNARCCS0 (fragment) [CAP9785195.1]
  BRNAS0_C02P09080.1_BNARCCS0 [CAP9701478.1]
  BRNAS0_C06P12110.1_BNARCCS0 [CAP9846570.1]
  BRNAS0_C03P10470.1_BNARCCS0 [CAP9610223.1]
  BRNAS0_C07P03260.1_BNARCCS0 (fragment) [CAP9756483.1]
  BRNAS0_C05P37040.1_BNARCCS0 (fragment) [CAP9785189.1]
  BRNAS0_A09P27920.1_BNARCCS0 [CAP9835722.1]
  BRNAS0_C09P03880.1_BNARCCS0 (fragment) [CAP9653781.1]
GT75
  BRNAS0_A02P03070.1_BNARCCS0 [CAP9882601.1]
  BRNAS0_C01P58520.1_BNARCCS0 [CAP9814529.1]
  BRNAS0_C09P58060.1_BNARCCS0 [CAP9687441.1]
  BRNAS0_A02P03540.1_BNARCCS0 (fragment) [CAP9882742.1]
  BRNAS0_C03P31790.1_BNARCCS0 [CAP9623142.1]
  BRNAS0_A03P35050.1_BNARCCS0 (fragment) [CAP9874234.1]
  BRNAS0_A05P02400.1_BNARCCS0 [CAP9906510.1]
  BRNAS0_A03P07550.1_BNARCCS0 (fragment) [CAP9867415.1]
  BRNAS0_C03P37990.1_BNARCCS0 (fragment) [CAP9626711.1]
  BRNAS0_C03P26020.1_BNARCCS0 [CAP9619784.1]
  BRNAS0_C04P02860.1_BNARCCS0 [CAP9727732.1]
  BRNAS0_C02P06660.1_BNARCCS0 (fragment) [CAP9700069.1]
  BRNAS0_C05P63070.1_BNARCCS0 [CAP9792096.1]
  BRNAS0_A03P06980.1_BNARCCS0 [CAP9867243.1]
  BRNAS0_A03P22610.1_BNARCCS0 [CAP9871147.1]
  BRNAS0_C03P41720.1_BNARCCS0 (fragment) [CAP9628852.1]
  BRNAS0_A03P27130.1_BNARCCS0 [CAP9872106.1]
  BRNAS0_C01P57870.1_BNARCCS0 [CAP9814335.1]
  BRNAS0_C03P08470.1_BNARCCS0 (fragment) [CAP9608897.1]
  BRNAS0_A10P21670.1_BNARCCS0 [CAP9918936.1]
  BRNAS0_A05P36420.1_BNARCCS0 [CAP9909912.1]
  BRNAS0_A10P22370.1_BNARCCS0 [CAP9919006.1]
  BRNAS0_C03P18070.1_BNARCCS0 (fragment) [CAP9615163.1]
  BRNAS0_A03P31740.1_BNARCCS0 (fragment) [CAP9873397.1]
  BRNAS0_C09P58030.1_BNARCCS0 (fragment) [CAP9687420.1]
  BRNAS0_C09P57130.1_BNARCCS0 [CAP9686890.1]
  BRNAS0_C02P06170.1_BNARCCS0 [CAP9699804.1]
  BRNAS0_C05P57710.1_BNARCCS0 (fragment) [CAP9790555.1]
GT76
  BRNAS0_A08P31430.1_BNARCCS0 [CAP9913177.1]
  BRNAS0_C08P53690.1_BNARCCS0 [CAP9826933.1]
  BRNAS0_A09P58280.1_BNARCCS0 [CAP9842595.1]
  BRNAS0_C08P22080.1_BNARCCS0 [CAP9821021.1]
GT77
  BRNAS0_A01P27570.1_BNARCCS0 [CAP9896939.1]
  BRNAS0_A09P18040.1_BNARCCS0 (fragment) [CAP9832864.1]
  BRNAS0_A01P11040.1_BNARCCS0 [CAP9893718.1]
  BRNAS0_C03P36490.1_BNARCCS0 [CAP9625906.1]
  BRNAS0_A08P09500.1_BNARCCS0 [CAP9910984.1]
  BRNAS0_A06P42750.1_BNARCCS0 [CAP9865131.1]
  BRNAS0_C06P32480.1_BNARCCS0 [CAP9851075.1]
  BRNAS0_A03P50130.1_BNARCCS0 [CAP9877543.1]
  BRNAS0_A06P42760.1_BNARCCS0 [CAP9865133.1]
  BRNAS0_C07P28390.1_BNARCCS0 [CAP9764907.1]
  BRNAS0_C01P13550.1_BNARCCS0 [CAP9797879.1]
  BRNAS0_A04P25240.1_BNARCCS0 [CAP9916152.1]
  BRNAS0_C06P44120.1_BNARCCS0 [CAP9853481.1]
  BRNAS0_C04P12440.1_BNARCCS0 [CAP9731408.1]
  BRNAS0_A06P14610.1_BNARCCS0 [CAP9859218.1]
  BRNAS0_A10P11880.1_BNARCCS0 [CAP9917957.1]
  BRNAS0_A07P09230.1_BNARCCS0 (fragment) [CAP9901624.1]
  BRNAS0_C04P60320.1_BNARCCS0 (fragment) [CAP9750726.1]
  BRNAS0_C09P43290.1_BNARCCS0 [CAP9678334.1]
  BRNAS0_A03P30850.1_BNARCCS0 [CAP9873206.1]
  BRNAS0_A08P28160.1_BNARCCS0 [CAP9912850.1]
  BRNAS0_C04P60650.1_BNARCCS0 [CAP9750873.1]
  BRNAS0_A01P27560.1_BNARCCS0 [CAP9896937.1]
  BRNAS0_A07P35090.1_BNARCCS0 [CAP9905484.1]
  BRNAS0_A08P09710.1_BNARCCS0 [CAP9911005.1]
  BRNAS0_C08P12680.1_BNARCCS0 [CAP9818525.1]
  BRNAS0_C01P34980.1_BNARCCS0 [CAP9806210.1]
  BRNAS0_C07P28340.1_BNARCCS0 [CAP9764892.1]
  BRNAS0_C05P16750.1_BNARCCS0 [CAP9779432.1]
  BRNAS0_C08P48610.1_BNARCCS0 (fragment) [CAP9826000.1]
  BRNAS0_A07P09210.1_BNARCCS0 [CAP9901620.1]
  BRNAS0_C07P33340.1_BNARCCS0 [CAP9766477.1]
  BRNAS0_A06P39660.1_BNARCCS0 [CAP9864513.1]
  BRNAS0_C07P50360.1_BNARCCS0 [CAP9771204.1]
  BRNAS0_A05P26710.1_BNARCCS0 (fragment) [CAP9908941.1]
  BRNAS0_A03P30330.1_BNARCCS0 [CAP9873067.1]
  BRNAS0_A03P63400.1_BNARCCS0 [CAP9881287.1]
  BRNAS0_A02P29250.1_BNARCCS0 [CAP9888627.1]
  BRNAS0_C06P19820.1_BNARCCS0 [CAP9847959.1]
  BRNAS0_C09P01440.1_BNARCCS0 [CAP9652712.1]
  BRNAS0_A08P05090.1_BNARCCS0 [CAP9910543.1]
  BRNAS0_C01P34970.1_BNARCCS0 [CAP9806205.1]
  BRNAS0_A09P18070.1_BNARCCS0 (fragment) [CAP9832873.1]
  BRNAS0_C03P36470.1_BNARCCS0 [CAP9625894.1]
  BRNAS0_C09P00710.1_BNARCCS0 (fragment) [CAP9652418.1]
  BRNAS0_C09P01410.1_BNARCCS0 [CAP9652700.1]
  BRNAS0_C07P14940.1_BNARCCS0 (fragment) [CAP9760946.1]
  BRNAS0_C08P26210.1_BNARCCS0 [CAP9821847.1]
  BRNAS0_A07P19080.1_BNARCCS0 (fragment) [CAP9903476.1]
  BRNAS0_C09P01390.1_BNARCCS0 (fragment) [CAP9652692.1]
  BRNAS0_C08P12950.1_BNARCCS0 [CAP9818606.1]
  BRNAS0_A03P30350.1_BNARCCS0 [CAP9873073.1]
  BRNAS0_A05P09400.1_BNARCCS0 [CAP9907210.1]
  BRNAS0_C08P05860.1_BNARCCS0 [CAP9816668.1]
  BRNAS0_C03P37060.1_BNARCCS0 [CAP9626227.1]
GT90
  BRNAS0_C08P42420.1_BNARCCS0 [CAP9824762.1]
  BRNAS0_C08P42430.1_BNARCCS0 [CAP9824764.1]
  BRNAS0_A09P48040.1_BNARCCS0 [CAP9840183.1]
  BRNAS0_C08P42450.1_BNARCCS0 [CAP9824768.1]
  BRNAS0_A06P17610.1_BNARCCS0 [CAP9859818.1]
  BRNAS0_C07P43750.1_BNARCCS0 [CAP9769445.1]
  BRNAS0_A09P48020.1_BNARCCS0 [CAP9840181.1]
  BRNAS0_C08P56520.1_BNARCCS0 [CAP9827326.1]
  BRNAS0_A04P01130.1_BNARCCS0 [CAP9913741.1]
  BRNAS0_C06P27000.1_BNARCCS0 [CAP9849464.1]
  BRNAS0_A07P23710.1_BNARCCS0 [CAP9904326.1]
GT92
  BRNAS0_C01P13700.1_BNARCCS0 (fragment) [CAP9797923.1]
GT95
  BRNAS0_C04P51470.1_BNARCCS0 [CAP9746363.1]
  BRNAS0_A02P01920.1_BNARCCS0 [CAP9882256.1]
  BRNAS0_A09P03420.1_BNARCCS0 [CAP9828904.1]
  BRNAS0_C09P59880.1_BNARCCS0 [CAP9688699.1]
  BRNAS0_A10P23830.1_BNARCCS0 [CAP9919152.1]
  BRNAS0_A03P05790.1_BNARCCS0 [CAP9866886.1]
  BRNAS0_C09P06700.1_BNARCCS0 [CAP9655136.1]
  BRNAS0_C02P04840.1_BNARCCS0 [CAP9699058.1]
  BRNAS0_C03P06600.1_BNARCCS0 [CAP9607611.1]
  BRNAS0_A04P18180.1_BNARCCS0 [CAP9915446.1]
  BRNAS0_A02P40110.1_BNARCCS0 [CAP9890737.1]
GT96
  BRNAS0_C03P37510.1_BNARCCS0 [CAP9626446.1]
GT96+GT96
  BRNAS0_A03P31270.1_BNARCCS0 [CAP9873300.1]
GT106
  BRNAS0_A09P13430.1_BNARCCS0 [CAP9831482.1]
  BRNAS0_A01P15000.1_BNARCCS0 [CAP9894510.1]
  BRNAS0_C08P57610.1_BNARCCS0 (fragment) [CAP9827474.1]
  BRNAS0_A06P40210.1_BNARCCS0 [CAP9864623.1]
  BRNAS0_A08P11370.1_BNARCCS0 [CAP9911171.1]
  BRNAS0_A03P31760.1_BNARCCS0 [CAP9873403.1]
  BRNAS0_C01P18930.1_BNARCCS0 [CAP9799991.1]
  BRNAS0_A03P32320.1_BNARCCS0 [CAP9873571.1]
  BRNAS0_C07P05520.1_BNARCCS0 (fragment) [CAP9757348.1]
  BRNAS0_A06P08750.1_BNARCCS0 [CAP9857783.1]
  BRNAS0_A07P10410.1_BNARCCS0 [CAP9901860.1]
  BRNAS0_C01P24590.1_BNARCCS0 [CAP9802202.1]
  BRNAS0_A09P05930.1_BNARCCS0 [CAP9829406.1]
  BRNAS0_C07P16730.1_BNARCCS0 [CAP9761528.1]
  BRNAS0_C05P63050.1_BNARCCS0 [CAP9792090.1]
  BRNAS0_C08P51330.1_BNARCCS0 [CAP9826461.1]
  BRNAS0_A06P01040.1_BNARCCS0 (fragment) [CAP9855598.1]
  BRNAS0_C05P03010.1_BNARCCS0 [CAP9775929.1]
  BRNAS0_A05P18300.1_BNARCCS0 [CAP9908100.1]
  BRNAS0_C07P35700.1_BNARCCS0 [CAP9767181.1]
  BRNAS0_C04P39620.1_BNARCCS0 [CAP9740834.1]
  BRNAS0_A04P09090.1_BNARCCS0 [CAP9914537.1]
  BRNAS0_C06P07810.1_BNARCCS0 [CAP9845787.1]
  BRNAS0_A06P35570.1_BNARCCS0 [CAP9863695.1]
  BRNAS0_A10P22320.1_BNARCCS0 [CAP9919001.1]
  BRNAS0_C06P06650.1_BNARCCS0 [CAP9845555.1]
  BRNAS0_A09P37430.1_BNARCCS0 [CAP9838195.1]
  BRNAS0_C01P56610.1_BNARCCS0 [CAP9813959.1]
  BRNAS0_A02P22810.1_BNARCCS0 (fragment) [CAP9887528.1]
  BRNAS0_C08P35840.1_BNARCCS0 [CAP9823611.1]
  BRNAS0_A08P02510.1_BNARCCS0 [CAP9910285.1]
  BRNAS0_A01P19810.1_BNARCCS0 [CAP9895472.1]
  BRNAS0_A06P10290.1_BNARCCS0 [CAP9858161.1]
  BRNAS0_A05P04350.1_BNARCCS0 [CAP9906705.1]
  BRNAS0_C04P05360.1_BNARCCS0 (fragment) [CAP9728643.1]
  BRNAS0_C06P13270.1_BNARCCS0 [CAP9846767.1]
  BRNAS0_C05P11130.1_BNARCCS0 (fragment) [CAP9777902.1]
  BRNAS0_A09P20960.1_BNARCCS0 (fragment) [CAP9833635.1]
  BRNAS0_A02P43720.1_BNARCCS0 [CAP9891345.1]
  BRNAS0_C01P16220.1_BNARCCS0 (fragment) [CAP9798940.1]
  BRNAS0_C05P58140.1_BNARCCS0 [CAP9790664.1]
  BRNAS0_C05P42520.1_BNARCCS0 [CAP9786652.1]
  BRNAS0_C05P10600.1_BNARCCS0 [CAP9777778.1]
  BRNAS0_A06P28490.1_BNARCCS0 [CAP9862480.1]
  BRNAS0_A06P01660.1_BNARCCS0 [CAP9855725.1]
  BRNAS0_C06P11430.1_BNARCCS0 [CAP9846463.1]
  BRNAS0_C08P23480.1_BNARCCS0 [CAP9821301.1]
  BRNAS0_A06P09260.1_BNARCCS0 (fragment) [CAP9857885.1]
  BRNAS0_C08P57650.1_BNARCCS0 [CAP9827482.1]
  BRNAS0_A09P61320.1_BNARCCS0 (fragment) [CAP9843509.1]
  BRNAS0_A09P00300.1_BNARCCS0 (fragment) [CAP9828280.1]
  BRNAS0_C03P08010.1_BNARCCS0 [CAP9608575.1]
  BRNAS0_C02P48960.1_BNARCCS0 [CAP9720521.1]
  BRNAS0_A06P37980.1_BNARCCS0 [CAP9864177.1]
  BRNAS0_C04P49450.1_BNARCCS0 (fragment) [CAP9745385.1]
  BRNAS0_C03P23170.1_BNARCCS0 [CAP9618113.1]
  BRNAS0_C05P50310.1_BNARCCS0 [CAP9788912.1]
  BRNAS0_A05P24710.1_BNARCCS0 [CAP9908741.1]
  BRNAS0_A03P07020.1_BNARCCS0 [CAP9867255.1]
  BRNAS0_C05P60680.1_BNARCCS0 [CAP9791379.1]
  BRNAS0_C07P53580.1_BNARCCS0 (fragment) [CAP9772118.1]
  BRNAS0_A01P32670.1_BNARCCS0 [CAP9897884.1]
  BRNAS0_A01P32610.1_BNARCCS0 (fragment) [CAP9897872.1]
  BRNAS0_C09P29970.1_BNARCCS0 [CAP9669384.1]
  BRNAS0_C01P57860.1_BNARCCS0 [CAP9814332.1]
  BRNAS0_A01P41570.1_BNARCCS0 [CAP9899585.1]
  BRNAS0_C04P12990.1_BNARCCS0 (fragment) [CAP9731627.1]
  BRNAS0_C03P38640.1_BNARCCS0 [CAP9627103.1]
  BRNAS0_C03P38010.1_BNARCCS0 [CAP9626723.1]
  BRNAS0_C01P58530.1_BNARCCS0 [CAP9814532.1]
  BRNAS0_A04P27040.1_BNARCCS0 [CAP9916332.1]
  BRNAS0_A03P52970.1_BNARCCS0 (fragment) [CAP9878330.1]
  BRNAS0_A09P00280.1_BNARCCS0 [CAP9828276.1]
  BRNAS0_C05P17970.1_BNARCCS0 [CAP9779798.1]
  BRNAS0_C01P41730.1_BNARCCS0 [CAP9808862.1]
  BRNAS0_A09P55820.1_BNARCCS0 [CAP9841860.1]
  BRNAS0_C07P47970.1_BNARCCS0 [CAP9770631.1]
  BRNAS0_A05P36860.1_BNARCCS0 [CAP9909956.1]
  BRNAS0_C05P20260.1_BNARCCS0 [CAP9780484.1]
  BRNAS0_A03P48030.1_BNARCCS0 [CAP9876914.1]
  BRNAS0_A08P30430.1_BNARCCS0 [CAP9913077.1]
  BRNAS0_C07P32450.1_BNARCCS0 [CAP9766232.1]
  BRNAS0_C05P36060.1_BNARCCS0 [CAP9784903.1]
  BRNAS0_A10P03110.1_BNARCCS0 [CAP9917080.1]
  BRNAS0_C02P63130.1_BNARCCS0 [CAP9726027.1]
  BRNAS0_C09P09780.1_BNARCCS0 [CAP9656618.1]
  BRNAS0_C09P70040.1_BNARCCS0 [CAP9695627.1]
  BRNAS0_A09P27190.1_BNARCCS0 [CAP9835505.1]
  BRNAS0_A07P39590.1_BNARCCS0 [CAP9905934.1]
  BRNAS0_A06P26290.1_BNARCCS0 [CAP9861999.1]
  BRNAS0_C05P27240.1_BNARCCS0 [CAP9782366.1]
  BRNAS0_A03P20290.1_BNARCCS0 [CAP9870683.1]
  BRNAS0_C05P12440.1_BNARCCS0 [CAP9778260.1]
  BRNAS0_A06P15650.1_BNARCCS0 (fragment) [CAP9859426.1]
  BRNAS0_C06P49530.1_BNARCCS0 [CAP9854422.1]
  BRNAS0_A09P41980.1_BNARCCS0 [CAP9839105.1]
  BRNAS0_A09P32530.1_BNARCCS0 [CAP9837054.1]
  BRNAS0_C03P57870.1_BNARCCS0 [CAP9636558.1]
  BRNAS0_A02P32610.1_BNARCCS0 [CAP9889299.1]
  BRNAS0_C03P60540.1_BNARCCS0 [CAP9637846.1]
  BRNAS0_A07P31210.1_BNARCCS0 (fragment) [CAP9905096.1]
  BRNAS0_A01P32620.1_BNARCCS0 (fragment) [CAP9897874.1]
  BRNAS0_C03P86240.1_BNARCCS0 [CAP9649916.1]
  BRNAS0_C07P45730.1_BNARCCS0 (fragment) [CAP9770019.1]
  BRNAS0_C09P03160.1_BNARCCS0 [CAP9653459.1]
  BRNAS0_C09P19300.1_BNARCCS0 [CAP9662374.1]
  BRNAS0_A05P30520.1_BNARCCS0 [CAP9909322.1]
  BRNAS0_C09P57940.1_BNARCCS0 [CAP9687358.1]
  BRNAS0_A02P24990.1_BNARCCS0 (fragment) [CAP9887964.1]